L-lysine biosynthesis via AAA pathway in Penicillium expansum

Class: Amino-acid biosynthesis. Proteins placed by automatic annotation (unreviewed entries).

Sub-pathway: L-alpha-aminoadipate from 2-oxoglutarate
Step 1 of 5: homocitrate synthase (EC 2.3.3.14). Genes: PEX2_064290 (A0A0A2IMV5)
  acetyl-CoA + 2-oxoglutarate + H2O = (2R)-homocitrate + CoA + H(+) [RHEA:12929]
Step 3 of 5: homoaconitate hydratase (EC 4.2.1.36). Genes: PEX2_100160 (A0A0A2INT3)
  (2R,3S)-homoisocitrate = cis-homoaconitate + H2O [RHEA:15485]

Sub-pathway: L-lysine from L-alpha-aminoadipate (fungal route)
Step 1 of 3: L-aminoadipate-semialdehyde dehydrogenase (EC 1.2.1.31); L-2-aminoadipate reductase (EC 1.2.1.95). Genes: PEX2_007650 (A0A0A2JGX4)
  (S)-2-amino-6-oxohexanoate + NADP(+) + H2O = L-2-aminoadipate + NADPH + 2 H(+) [RHEA:12304]
  (S)-2-amino-6-oxohexanoate + NAD(+) + H2O = L-2-aminoadipate + NADH + 2 H(+) [RHEA:12308]
  (S)-2-amino-6-oxohexanoate + AMP + diphosphate + NADP(+) = L-2-aminoadipate + NADPH + ATP + H(+) [RHEA:46936]
Step 3 of 3: saccharopine dehydrogenase (NAD(+), L-lysine-forming) (EC 1.5.1.7). Genes: PEX2_096120 (A0A0A2J6P4)
  L-saccharopine + NAD(+) + H2O = L-lysine + 2-oxoglutarate + NADH + H(+) [RHEA:12440]
